Organism: Schrenkiella parvula
Source: MapMan bin assignment (PLAZA 5.0)

Genes assigned to this bin (1):
- Sp5g33090

MapMan bin: Protein biosynthesis > ribosome biogenesis > large ribosomal subunit (LSU) > LSU proteome > component RPL30
Identifier: 17.1.2.1.31
Parent bin: Protein biosynthesis > ribosome biogenesis > large ribosomal subunit (LSU) > LSU proteome
